MapMan bin: Vesicle trafficking > Golgi-ER retrograde trafficking > vesicle tethering > COG tethering complex
Species: Oryza sativa Kitaake
Database: MapMan bin assignment (PLAZA 5.0)
Identifier: 22.2.3.1
Parent bin: Vesicle trafficking > Golgi-ER retrograde trafficking > vesicle tethering
Child terms with annotated genes: Vesicle trafficking > Golgi-ER retrograde trafficking > vesicle tethering > COG tethering complex > component COG1 (1); Vesicle trafficking > Golgi-ER retrograde trafficking > vesicle tethering > COG tethering complex > component COG2 (1); Vesicle trafficking > Golgi-ER retrograde trafficking > vesicle tethering > COG tethering complex > component COG3 (1); Vesicle trafficking > Golgi-ER retrograde trafficking > vesicle tethering > COG tethering complex > component COG4 (1); Vesicle trafficking > Golgi-ER retrograde trafficking > vesicle tethering > COG tethering complex > component COG5 (1); Vesicle trafficking > Golgi-ER retrograde trafficking > vesicle tethering > COG tethering complex > component COG6 (1); Vesicle trafficking > Golgi-ER retrograde trafficking > vesicle tethering > COG tethering complex > component COG7 (1); Vesicle trafficking > Golgi-ER retrograde trafficking > vesicle tethering > COG tethering complex > component COG8 (1)

Vesicle trafficking > Golgi-ER retrograde trafficking > vesicle tethering > COG tethering complex > component COG1 (1):
OsKitaake01g345800

Vesicle trafficking > Golgi-ER retrograde trafficking > vesicle tethering > COG tethering complex > component COG2 (1):
OsKitaake03g414700

Vesicle trafficking > Golgi-ER retrograde trafficking > vesicle tethering > COG tethering complex > component COG3 (1):
OsKitaake08g173100

Vesicle trafficking > Golgi-ER retrograde trafficking > vesicle tethering > COG tethering complex > component COG4 (1):
OsKitaake02g159250

Vesicle trafficking > Golgi-ER retrograde trafficking > vesicle tethering > COG tethering complex > component COG5 (1):
- OsKitaake05g143000

Vesicle trafficking > Golgi-ER retrograde trafficking > vesicle tethering > COG tethering complex > component COG6 (1):
- OsKitaake03g095900

Vesicle trafficking > Golgi-ER retrograde trafficking > vesicle tethering > COG tethering complex > component COG7 (1):
- OsKitaake06g247700

Vesicle trafficking > Golgi-ER retrograde trafficking > vesicle tethering > COG tethering complex > component COG8 (1):
- OsKitaake12g163800
